# Multi-process regulation > SnRK1-kinase regulatory system > SnRK1 protein kinase complex > regulatory subunit betagamma

Organism: Carpinus fangiana
Source: MapMan bin assignment (PLAZA 5.0)

Genes assigned to this bin (2):
- Cfa015367
- Cfa006602

Identifier: 27.3.1.4
Parent bin: Multi-process regulation > SnRK1-kinase regulatory system > SnRK1 protein kinase complex
